L-lysine biosynthesis via AAA pathway in Neolentinus lepideus HHB14362 ss-1

Class: Amino-acid biosynthesis. Proteins placed by automatic annotation (unreviewed entries).

Sub-pathway: L-alpha-aminoadipate from 2-oxoglutarate
Step 1 of 5: homocitrate synthase (EC 2.3.3.14). Genes: NEOLEDRAFT_1055288 (A0A165VHZ1)
  acetyl-CoA + 2-oxoglutarate + H2O = (2R)-homocitrate + CoA + H(+) [RHEA:12929]
Step 3 of 5: homoaconitate hydratase (EC 4.2.1.36). Genes: NEOLEDRAFT_1127420 (A0A165VH11)
  (2R,3S)-homoisocitrate = cis-homoaconitate + H2O [RHEA:15485]

Sub-pathway: L-lysine from L-alpha-aminoadipate (fungal route)
Step 1 of 3: L-2-aminoadipate reductase (EC 1.2.1.95); L-aminoadipate-semialdehyde dehydrogenase (EC 1.2.1.31). Genes: NEOLEDRAFT_1176244 (A0A165UFV7)
  (S)-2-amino-6-oxohexanoate + AMP + diphosphate + NADP(+) = L-2-aminoadipate + NADPH + ATP + H(+) [RHEA:46936]
  (S)-2-amino-6-oxohexanoate + NADP(+) + H2O = L-2-aminoadipate + NADPH + 2 H(+) [RHEA:12304]
  (S)-2-amino-6-oxohexanoate + NAD(+) + H2O = L-2-aminoadipate + NADH + 2 H(+) [RHEA:12308]
Step 3 of 3: saccharopine dehydrogenase (NAD(+), L-lysine-forming) (EC 1.5.1.7). Genes: NEOLEDRAFT_1073029 (A0A165PYC9)
  L-saccharopine + NAD(+) + H2O = L-lysine + 2-oxoglutarate + NADH + H(+) [RHEA:12440]
